Pathway: O-Antigen nucleotide sugar biosynthesis - Rhinichthys klamathensis goyatoka (western speckled dace)
KEGG pathway rkg00541
Organism: Rhinichthys klamathensis goyatoka (western speckled dace) (Eukaryotes > Animals > Fishes > Cypriniformes)
The steps and any description are KEGG's general ones. This genome's genes are matched to them by orthology.
Class: Metabolism > Glycan biosynthesis and metabolism

CMP-Neu5Ac/Neu5Gc biosynthesis, animals, UDP-GlcNAc => CMP-Neu5Ac => CMP-Neu5Gc (module M00955, complete in this genome):
1) UDP-N-acetyl-alpha-D-glucosamine => N-Acetyl-D-mannosamine. UDP-N-acetyl-alpha-D-glucosamine + H2O <=> N-Acetyl-D-mannosamine + UDP (R00414, EC 3.2.1.183). Catalysed by bifunctional UDP-N-acetylglucosamine 2-epimerase / N-acetylmannosamine kinase: gne (130097652).
2) N-Acetyl-D-mannosamine => N-Acetyl-D-mannosamine 6-phosphate. ATP + N-Acetyl-D-mannosamine <=> ADP + N-Acetyl-D-mannosamine 6-phosphate (R02705, EC 2.7.1.60). Catalysed by bifunctional UDP-N-acetylglucosamine 2-epimerase / N-acetylmannosamine kinase: gne.
3) N-Acetyl-D-mannosamine 6-phosphate <=> N-Acetylneuraminate 9-phosphate. Reaction R04435. No gene is listed for this step.
4) N-Acetylneuraminate 9-phosphate => N-Acetylneuraminate. N-Acetylneuraminate 9-phosphate + H2O <=> N-Acetylneuraminate + Orthophosphate (R01805, EC 3.1.3.29). Catalysed by N-acylneuraminate-9-phosphatase: nanp (130106367).
5) N-Acetylneuraminate <=> CMP-N-acetylneuraminate. Reaction R01117. No gene is listed for this step.
6) CMP-N-acetylneuraminate => CMP-N-glycoloylneuraminate. Reaction R01115. No gene is listed for this step.

Further reactions:
- UDP-glucose => UDP-glucuronate. UDP-glucose + H2O + 2 NAD+ <=> UDP-glucuronate + 2 NADH + 2 H+ (R00286, EC 1.1.1.22). Catalysed by UDPglucose 6-dehydrogenase: ugdh (130099382).
- GDP-mannose => GDP-4-dehydro-6-deoxy-D-mannose. GDP-mannose <=> GDP-4-dehydro-6-deoxy-D-mannose + H2O (R00888, EC 4.2.1.47). Catalysed by GDPmannose 4,6-dehydratase: gmds (130091832).
- D-Mannose 1-phosphate <=> GDP-mannose. GTP + D-Mannose 1-phosphate <=> Diphosphate + GDP-mannose (R00885, EC 2.7.7.13). Catalysed by mannose-1-phosphate guanylyltransferase: gmppb (130075367), gmppaa (130076629), gmppab (130101334).
- N-Acetylneuraminate => N-Acetyl-D-mannosamine. N-Acetylneuraminate <=> N-Acetyl-D-mannosamine + Pyruvate (R01811, EC 4.1.3.3). Catalysed by N-acetylneuraminate lyase: npl (130086159).
- D-Glucose 1-phosphate <=> UDP-glucose. UTP + D-Glucose 1-phosphate <=> Diphosphate + UDP-glucose (R00289, EC 2.7.7.9). Catalysed by UTP--glucose-1-phosphate uridylyltransferase: ugp2a (130087324), ugp2b (130097461).
- N-Acetyl-alpha-D-glucosamine 1-phosphate => UDP-N-acetyl-alpha-D-glucosamine. UTP + N-Acetyl-alpha-D-glucosamine 1-phosphate <=> Diphosphate + UDP-N-acetyl-alpha-D-glucosamine (R00416, EC 2.7.7.23). Catalysed by UDP-N-acetylglucosamine/UDP-N-acetylgalactosamine diphosphorylase: uap1 (130091693), uap1l1 (130101617).

Modules complete in this genome:
- CMP-Neu5Ac/Neu5Gc biosynthesis, animals, UDP-GlcNAc => CMP-Neu5Ac => CMP-Neu5Gc (M00955)
